# Redox homeostasis > thiol-based redox regulation > thioredoxin activities > nucleoredoxin

Organism: Selaginella moellendorffii
Source: MapMan bin assignment (PLAZA 5.0)

Genes assigned to this bin (3):
- SMO144G0003
- SMO236G0137
- SMO351G0523

Identifier: 10.4.3.8
Parent bin: Redox homeostasis > thiol-based redox regulation > thioredoxin activities
